Path2Models BMID000000141291: genome-scale metabolic model of Canis familiaris
Generated automatically from KEGG and MetaCyc with the SuBliMinaL Toolbox for the Path2Models project (PMID 24180668). The file also holds 1712 placeholder transport steps without genes, one for each metabolite, which are not listed.

The model has 1826 reactions, 3366 metabolites and 1410 genes. Metabolites by compartment: intracellular 1667, extracellular 1666, biomass 33.
The model assigns no subsystems; reactions are grouped by the KEGG pathway of their KEGG reaction, so a group may be only a fragment of its pathway. Arrows are two-way because the pipeline did not curate directions.

Subsystems (reactions, genes):
- Purine metabolism: 102, 172
- Steroid hormone biosynthesis: 90, 35
- Pyrimidine metabolism: 81, 99
- Metabolism of xenobiotics by cytochrome P450: 71, 53
- Arginine and proline metabolism: 57, 55
- Tyrosine metabolism: 50, 34
- Glycerophospholipid metabolism: 48, 87
- Drug metabolism - cytochrome P450: 48, 53
- Fatty acid biosynthesis: 46, 22
- Amino sugar and nucleotide sugar metabolism: 45, 51
- Primary bile acid biosynthesis: 44, 16
- Glycosphingolipid biosynthesis - lacto and neolacto series: 42, 26
- Glycolysis / Gluconeogenesis: 41, 73
- Valine, leucine and isoleucine degradation: 39, 49
- Tryptophan metabolism: 39, 42
- Glycine, serine and threonine metabolism: 37, 38
- Steroid biosynthesis: 37, 20
- Pyruvate metabolism: 36, 57
- Fatty acid degradation: 36, 44
- Arachidonic acid metabolism: 36, 62
- Alanine, aspartate and glutamate metabolism: 35, 34
- N-Glycan biosynthesis: 35, 48
- Inositol phosphate metabolism: 32, 64
- Fatty acid elongation: 32, 41
- Biosynthesis of unsaturated fatty acids: 31, 27
- Sphingolipid metabolism: 31, 46
- Cysteine and methionine metabolism: 30, 37
- One carbon pool by folate: 28, 19
- Carbon fixation pathways in prokaryotes: 27, 54
- Citrate cycle (TCA cycle): 26, 30
- Starch and sucrose metabolism: 26, 40
- Galactose metabolism: 26, 33
- Glutathione metabolism: 26, 52
- Drug metabolism - other enzymes: 26, 30
- Glyoxylate and dicarboxylate metabolism: 25, 31
- Lysine degradation: 24, 54
- Aminoacyl-tRNA biosynthesis: 24, 41
- Glycosphingolipid biosynthesis - ganglio series: 24, 14
- beta-Alanine metabolism: 23, 29
- Porphyrin and chlorophyll metabolism: 23, 31
- Folate biosynthesis: 23, 11
- Retinol metabolism: 23, 48
- Fructose and mannose metabolism: 22, 35
- Butanoate metabolism: 22, 36
- Ubiquinone and other terpenoid-quinone biosynthesis: 22, 14
- Nicotinate and nicotinamide metabolism: 22, 29
- Pentose phosphate pathway: 21, 25
- Propanoate metabolism: 21, 28
- Reactions with no subsystem: 21, 36
- Methane metabolism: 20, 38
- Carbon fixation in photosynthetic organisms: 18, 34
- Glycerolipid metabolism: 18, 54
- Various types of N-glycan biosynthesis: 18, 30
- Pantothenate and CoA biosynthesis: 17, 19
- Histidine metabolism: 17, 24
- Terpenoid backbone biosynthesis: 16, 20
- Glycosaminoglycan degradation: 16, 19
- Ether lipid metabolism: 16, 41
- Other types of O-glycan biosynthesis: 14, 24
- Phenylalanine metabolism: 14, 22
- Pentose and glucuronate interconversions: 13, 19
- Vitamin B6 metabolism: 13, 8
- Selenocompound metabolism: 12, 16
- Caffeine metabolism: 11, 4
- Glycosylphosphatidylinositol(GPI)-anchor biosynthesis: 11, 19
- Cyanoamino acid metabolism: 10, 9
- Mucin type O-Glycan biosynthesis: 10, 29
- Glycosphingolipid biosynthesis - globo series: 10, 14
- Glycosaminoglycan biosynthesis - heparan sulfate / heparin: 9, 10
- alpha-Linolenic acid metabolism: 9, 21
- Ascorbate and aldarate metabolism: 8, 15
- Taurine and hypotaurine metabolism: 8, 17
- Phenylalanine, tyrosine and tryptophan biosynthesis: 8, 6
- Glycosaminoglycan biosynthesis - chondroitin sulfate / dermatan sulfate: 8, 12
- Sulfur metabolism: 7, 7
- Lysine biosynthesis: 7, 5
- Tropane, piperidine and pyridine alkaloid biosynthesis: 7, 9
- Riboflavin metabolism: 7, 12
- Isoquinoline alkaloid biosynthesis: 6, 12
- Nitrogen metabolism: 6, 5
- Valine, leucine and isoleucine biosynthesis: 6, 4
- Thiamine metabolism: 6, 4
- Chloroalkane and chloroalkene degradation: 6, 5
- Synthesis and degradation of ketone bodies: 5, 8
- Biotin metabolism: 5, 3
- Lipoic acid metabolism: 5, 3
- D-Glutamine and D-glutamate metabolism: 4, 4
- Betalain biosynthesis: 4, 4
- Streptomycin biosynthesis: 4, 10
- Linoleic acid metabolism: 4, 26
- Benzoate degradation: 3, 6
- Glucosinolate biosynthesis: 3, 4
- Styrene degradation: 3, 5
- D-Arginine and D-ornithine metabolism: 3, 1
- Sesquiterpenoid and triterpenoid biosynthesis: 3, 2
- Phenylpropanoid biosynthesis: 3, 1
- Steroid degradation: 2, 4
- Phosphonate and phosphinate metabolism: 2, 3
- Chlorocyclohexane and chlorobenzene degradation: 2, 1
- Caprolactam degradation: 2, 4
- Aminobenzoate degradation: 1, 3
- Insect hormone biosynthesis: 1, 1
- Novobiocin biosynthesis: 1, 5
- Indole alkaloid biosynthesis: 1, 1
- Butirosin and neomycin biosynthesis: 1, 5
- Tetracycline biosynthesis: 1, 2
- Aflatoxin biosynthesis: 1, 2
- Polyketide sugar unit biosynthesis: 1, 1
- Biosynthesis of vancomycin group antibiotics: 1, 1
- Zeatin biosynthesis: 1, 1
- Bisphenol degradation: 1, 3
- Fluorobenzoate degradation: 1, 1
- Carotenoid biosynthesis: 1, 1

Biomass reaction BIOMASS_REACTION: glycine + L-tyrosine zwitterion + L-aspartate(1-) + L-lysinium(1+) + L-threonine zwitterion + L-isoleucine zwitterion + L-leucine zwitterion + L-valine zwitterion + L-argininium(1+) + L-asparagine zwitterion + glutamate(1-) + L-glutamine zwitterion + L-proline + L-histidine zwitterion + L-alanine zwitterion + L-serine + L-cysteine zwitterion + L-methionine zwitterion + L-phenylalanine + L-tryptophan zwitterion + AMP + GMP(3-) + CMP + UMP(2-) + dAMP + dGMP(2-) + dCMP(2-) + dTMP + glycogen + ATP => ADP + phosphate + biomass